Pathway: DNA replication - Niabella defluvii
KEGG pathway ndf03030
Organism: Niabella defluvii (Prokaryotes > Bacteria > Bacteroidota > Niabella)
The steps and any description are KEGG's general ones. This genome's genes are matched to them by orthology.
Only part of this genome's gene assignments is listed here.
Class: Genetic Information Processing > Replication and repair

A complex network of interacting proteins and enzymes is required for DNA replication. Generally, DNA replication follows a multistep enzymatic pathway. At the DNA replication fork, a DNA helicase (DnaB or MCM complex) precedes the DNA synthetic machinery and unwinds the duplex parental DNA in cooperation with the SSB or RPA. On the leading strand, replication occurs continuously in a 5 to 3 direction, whereas on the lagging strand, DNA replication occurs discontinuously by synthesis and joining of short Okazaki fragments. In prokaryotes, the leading strand replication apparatus consists of a DNA polymerase (pol III core), a sliding clamp (beta), and a clamp loader (gamma delta complex). The DNA primase (DnaG) is needed to form RNA primers. Normally, during replication of the lagging-strand DNA template, an RNA primer is removed either by an RNase H or by the 5 to 3 exonuclease activity of DNA pol I, and the DNA ligase joins the Okazaki fragments. In eukaryotes, three DNA polymerases (alpha, delta, and epsilon) have been identified. DNA primase forms a permanent complex with DNA polymerase alpha. PCNA and RFC function as a clamp and a clamp loader. FEN 1 and RNase H1 remove the RNA from the Okazaki fragments and DNA ligase I joins the DNA.

## Genes
* holA (KRR40_26600): DNA polymerase III subunit delta [K02340; EC 2.7.7.7]
* KRR40_10955: hypothetical protein [K02341; EC 2.7.7.7]
